Organism: Gossypium hirsutum
Source: MapMan bin assignment (PLAZA 5.0)

Genes assigned to this bin (7):
Gohir.D09G091966, Gohir.A09G092100, Gohir.A07G122300, Gohir.D07G126500, Gohir.D07G126400, Gohir.D09G092032, Gohir.A07G122400

MapMan bin: Chromatin organisation > nucleosome remodeling > ISWI chromatin remodeling complexes > ISWI-CDM complex > component DDP
Identifier: 12.4.2.2.1
Parent bin: Chromatin organisation > nucleosome remodeling > ISWI chromatin remodeling complexes > ISWI-CDM complex
